Zpz_sc00237.1.g00090.1.sm.mkhc targets (part 1 of 15)
Zoysia pacifica, PlantRegMap

Genes with the motif in their promoter (12756):
Zpz_sc01517.1.g00040.1.sm.mk, Zpz_sc01305.1.g00100.1.am.mk, Zpz_sc04347.1.g00030.1.am.mk, Zpz_sc00002.1.g01110.1.am.mk, Zpz_sc00036.1.g01140.1.sm.mkhc, Zpz_sc00823.1.g00120.1.am.mk, Zpz_sc02764.1.g00070.1.sm.mk, Zpz_sc04403.1.g00030.1.am.mk, Zpz_sc01870.1.g00080.1.sm.mkhc, Zpz_sc03134.1.g00050.1.sm.mkhc, Zpz_sc00043.1.g00240.1.am.mk, Zpz_sc02867.1.g00030.1.am.mk, Zpz_sc02168.1.g00040.1.sm.mk, Zpz_sc02856.1.g00020.1.sm.mk, Zpz_sc00631.1.g00130.1.am.mk, Zpz_sc00488.1.g00010.1.am.mk, Zpz_sc00246.1.g00240.1.am.mk, Zpz_sc01559.1.g00110.1.am.mk, Zpz_sc00137.1.g00050.1.sm.mk, Zpz_sc00893.1.g00090.1.am.mkhc, Zpz_sc00146.1.g00660.1.sm.mk, Zpz_sc00598.1.g00260.1.sm.mk, Zpz_sc00084.1.g00170.1.sm.mkhc, Zpz_sc00196.1.g00460.1.am.mkhc, Zpz_sc03561.1.g00080.1.sm.mk,
Zpz_sc00017.1.g00960.1.am.mk, Zpz_sc02058.1.g00040.1.sm.mk, Zpz_sc02916.1.g00010.1.sm.mk, Zpz_sc03730.1.g00040.1.sm.mkhc, Zpz_sc01987.1.g00100.1.sm.mk, Zpz_sc05195.1.g00020.1.sm.mk, Zpz_sc00960.1.g00020.1.am.mk, Zpz_sc00002.1.g00780.1.sm.mkhc, Zpz_sc01061.1.g00010.1.am.mk, Zpz_sc00069.1.g00640.1.sm.mk, Zpz_sc01902.1.g00010.1.am.mk, Zpz_sc01078.1.g00150.1.sm.mk, Zpz_sc00529.1.g00260.1.am.mk, Zpz_sc04886.1.g00010.1.sm.mk, Zpz_sc01218.1.g00130.1.am.mk, Zpz_sc00730.1.g00240.1.am.mk, Zpz_sc00142.1.g00060.1.sm.mkhc, Zpz_sc03854.1.g00030.1.am.mk, Zpz_sc01819.1.g00090.1.sm.mk, Zpz_sc02994.1.g00050.1.sm.mk, Zpz_sc03579.1.g00010.1.am.mk, Zpz_sc02764.1.g00030.1.am.mk, Zpz_sc00109.1.g00570.1.sm.mkhc, Zpz_sc01292.1.g00200.1.sm.mk, Zpz_sc01146.1.g00170.1.sm.mkhc,
Zpz_sc01959.1.g00130.1.am.mk, Zpz_sc00108.1.g00170.1.sm.mkhc, Zpz_sc00405.1.g00110.1.am.mk, Zpz_sc02284.1.g00010.1.sm.mkhc, Zpz_sc01276.1.g00040.1.sm.mkhc, Zpz_sc00884.1.g00100.1.sm.mkhc, Zpz_sc01906.1.g00100.1.am.mk, Zpz_sc00090.1.g00690.1.am.mk, Zpz_sc01413.1.g00030.1.sm.mkhc, Zpz_sc01894.1.g00080.1.am.mk, Zpz_sc00378.1.g00090.1.sm.mk, Zpz_sc05808.1.g00010.1.am.mk, Zpz_sc00706.1.g00020.1.am.mk, Zpz_sc04650.1.g00040.1.am.mk, Zpz_sc03279.1.g00010.1.sm.mk, Zpz_sc00768.1.g00160.1.sm.mk, Zpz_sc01107.1.g00040.1.sm.mkhc, Zpz_sc00124.1.g00320.1.am.mk, Zpz_sc00652.1.g00100.1.sm.mkhc, Zpz_sc02627.1.g00110.1.sm.mkhc, Zpz_sc00742.1.g00070.1.am.mk, Zpz_sc02438.1.g00080.1.am.mk, Zpz_sc02100.1.g00050.1.sm.mkhc, Zpz_sc00356.1.g00180.1.am.mk, Zpz_sc01603.1.g00020.1.sm.mkhc,
Zpz_sc02428.1.g00040.1.am.mk, Zpz_sc00185.1.g00060.1.am.mk, Zpz_sc01305.1.g00210.1.sm.mkhc, Zpz_sc01913.1.g00090.1.sm.mkhc, Zpz_sc00585.1.g00230.1.sm.mk, Zpz_sc00628.1.g00250.1.sm.mkhc, Zpz_sc01495.1.g00010.1.sm.mk, Zpz_sc00217.1.g00300.1.sm.mk, Zpz_sc00002.1.g00020.1.am.mk, Zpz_sc01143.1.g00060.1.am.mk, Zpz_sc00773.1.g00150.1.sm.mkhc, Zpz_sc01081.1.g00090.1.sm.mk, Zpz_sc00232.1.g00120.1.am.mk, Zpz_sc01085.1.g00050.1.sm.mkhc, Zpz_sc00327.1.g00040.1.sm.mk, Zpz_sc02347.1.g00020.1.am.mkhc, Zpz_sc04565.1.g00050.1.sm.mk, Zpz_sc00730.1.g00120.1.sm.mkhc, Zpz_sc01782.1.g00080.1.sm.mk, Zpz_sc00043.1.g00280.1.es.mkhc, Zpz_sc01937.1.g00150.1.sm.mkhc, Zpz_sc00035.1.g00400.1.am.mk, Zpz_sc01436.1.g00020.1.sm.mkhc, Zpz_sc06121.1.g00020.1.am.mk, Zpz_sc01926.1.g00030.1.am.mk,
Zpz_sc03521.1.g00010.1.sm.mkhc, Zpz_sc00318.1.g00190.1.am.mk, Zpz_sc02304.1.g00050.1.sm.mk, Zpz_sc04644.1.g00030.1.sm.mk, Zpz_sc02156.1.g00070.1.am.mk, Zpz_sc00251.1.g00080.1.am.mk, Zpz_sc01571.1.g00020.1.sm.mkhc, Zpz_sc04074.1.g00060.1.am.mk, Zpz_sc00802.1.g00160.1.am.mkhc, Zpz_sc02257.1.g00050.1.sm.mk, Zpz_sc00463.1.g00140.1.am.mk, Zpz_sc00738.1.g00220.1.am.mk, Zpz_sc00150.1.g00070.1.am.mkhc, Zpz_sc02676.1.g00130.1.sm.mkhc, Zpz_sc00576.1.g00200.1.sm.mk, Zpz_sc03404.1.g00070.1.am.mk, Zpz_sc02131.1.g00100.1.sm.mk, Zpz_sc01785.1.g00070.1.am.mk, Zpz_sc00232.1.g00360.1.sm.mkhc, Zpz_sc00991.1.g00130.1.am.mk, Zpz_sc01709.1.g00010.1.sm.mkhc, Zpz_sc04619.1.g00030.1.sm.mk, Zpz_sc00026.1.g00820.1.am.mkhc, Zpz_sc00219.1.g00240.1.am.mk, Zpz_sc01362.1.g00060.1.am.mk,
Zpz_sc00793.1.g00190.1.sm.mkhc, Zpz_sc01427.1.g00180.1.sm.mk, Zpz_sc01698.1.g00090.1.sm.mk, Zpz_sc01239.1.g00080.1.sm.mkhc, Zpz_sc03013.1.g00100.1.am.mk, Zpz_sc00077.1.g00120.1.sm.mkhc, Zpz_sc00057.1.g00450.1.am.mkhc, Zpz_sc01733.1.g00190.1.sm.mkhc, Zpz_sc00137.1.g00100.1.am.mk, Zpz_sc00903.1.g00070.1.sm.mk, Zpz_sc02752.1.g00090.1.sm.mkhc, Zpz_sc01273.1.g00010.1.am.mk, Zpz_sc00796.1.g00120.1.sm.mk, Zpz_sc00481.1.g00280.1.sm.mk, Zpz_sc00007.1.g01580.1.sm.mk, Zpz_sc00712.1.g00050.1.am.mk, Zpz_sc00127.1.g00120.1.sm.mk, Zpz_sc00585.1.g00210.1.am.mk, Zpz_sc00940.1.g00020.1.sm.mkhc, Zpz_sc00592.1.g00060.1.sm.mk, Zpz_sc00086.1.g00340.1.am.mk, Zpz_sc01894.1.g00130.1.am.mk, Zpz_sc02307.1.g00120.1.am.mkhc, Zpz_sc04372.1.g00010.1.am.mk, Zpz_sc01818.1.g00010.1.am.mk,
Zpz_sc02677.1.g00060.1.sm.mkhc, Zpz_sc00377.1.g00230.1.es.mkhc, Zpz_sc00345.1.g00050.1.am.mk, Zpz_sc00232.1.g00100.1.am.mk, Zpz_sc04376.1.g00010.1.sm.mkhc, Zpz_sc03353.1.g00040.1.sm.mkhc, Zpz_sc00154.1.g00020.1.am.mk, Zpz_sc00407.1.g00060.1.am.mk, Zpz_sc03628.1.g00070.1.am.mk, Zpz_sc02191.1.g00020.1.sm.mkhc, Zpz_sc00506.1.g00150.1.sm.mkhc, Zpz_sc03692.1.g00070.1.am.mk, Zpz_sc00017.1.g00250.1.sm.mkhc, Zpz_sc00761.1.g00070.1.sm.mk, Zpz_sc02540.1.g00070.1.am.mk, Zpz_sc00169.1.g00020.1.am.mkhc, Zpz_sc01494.1.g00060.1.am.mk, Zpz_sc00315.1.g00200.1.am.mkhc, Zpz_sc00695.1.g00260.1.am.mk, Zpz_sc01256.1.g00060.1.sm.mkhc, Zpz_sc04749.1.g00030.1.sm.mkhc, Zpz_sc01770.1.g00020.1.sm.mk, Zpz_sc02629.1.g00070.1.sm.mkhc, Zpz_sc05119.1.g00020.1.am.mk, Zpz_sc03253.1.g00050.1.sm.mkhc,
Zpz_sc01416.1.g00130.1.am.mk, Zpz_sc00076.1.g00140.1.sm.mk, Zpz_sc00947.1.g00200.1.sm.mk, Zpz_sc01745.1.g00160.1.sm.mkhc, Zpz_sc00144.1.g00250.1.sm.mkhc, Zpz_sc00148.1.g00390.1.sm.mkhc, Zpz_sc01704.1.g00020.1.am.mk, Zpz_sc00890.1.g00040.1.sm.mk, Zpz_sc00717.1.g00350.1.am.mkhc, Zpz_sc01894.1.g00100.1.sm.mkhc, Zpz_sc01752.1.g00150.1.am.mk, Zpz_sc00472.1.g00020.1.sm.mk, Zpz_sc01831.1.g00060.1.sm.mkhc, Zpz_sc02480.1.g00060.1.am.mk, Zpz_sc07608.1.g00010.1.am.mk, Zpz_sc01397.1.g00180.1.sm.mkhc, Zpz_sc00276.1.g00140.1.am.mk, Zpz_sc00053.1.g00070.1.sm.mkhc, Zpz_sc00792.1.g00060.1.sm.mk, Zpz_sc02299.1.g00060.1.am.mk, Zpz_sc03018.1.g00050.1.sm.mk, Zpz_sc00717.1.g00200.1.sm.mkhc, Zpz_sc00205.1.g00110.1.sm.mkhc, Zpz_sc00737.1.g00010.1.sm.mkhc, Zpz_sc01110.1.g00100.1.am.mkhc,
Zpz_sc01824.1.g00110.1.sm.mk, Zpz_sc00844.1.g00060.1.am.mk, Zpz_sc01683.1.g00100.1.am.mk, Zpz_sc01871.1.g00070.1.sm.mkhc, Zpz_sc03659.1.g00040.1.sm.mk, Zpz_sc02114.1.g00090.1.am.mkhc, Zpz_sc00723.1.g00080.1.sm.mk, Zpz_sc02409.1.g00150.1.am.mk, Zpz_sc02791.1.g00010.1.am.mk, Zpz_sc00495.1.g00220.1.sm.mkhc, Zpz_sc00032.1.g00170.1.sm.mkhc, Zpz_sc00245.1.g00210.1.am.mk, Zpz_sc00315.1.g00220.1.am.mk, Zpz_sc01657.1.g00190.1.am.mk, Zpz_sc00511.1.g00190.1.am.mk, Zpz_sc00831.1.g00250.1.sm.mk, Zpz_sc00719.1.g00150.1.am.mk, Zpz_sc01074.1.g00010.1.am.mk, Zpz_sc00904.1.g00080.1.sm.mkhc, Zpz_sc00923.1.g00070.1.am.mk, Zpz_sc00259.1.g00300.1.sm.mk, Zpz_sc00161.1.g00290.1.sm.mk, Zpz_sc01284.1.g00030.1.am.mkhc, Zpz_sc02008.1.g00030.1.am.mk, Zpz_sc04200.1.g00050.1.am.mk,
Zpz_sc03148.1.g00060.1.am.mk, Zpz_sc00404.1.g00120.1.sm.mk, Zpz_sc01861.1.g00130.1.am.mk, Zpz_sc02953.1.g00040.1.sm.mkhc, Zpz_sc01032.1.g00250.1.am.mkhc, Zpz_sc03080.1.g00050.1.sm.mk, Zpz_sc00171.1.g00040.1.am.mkhc, Zpz_sc01305.1.g00070.1.am.mkhc, Zpz_sc00890.1.g00170.1.sm.mkhc, Zpz_sc06452.1.g00020.1.am.mk, Zpz_sc00242.1.g00300.1.sm.mk, Zpz_sc00142.1.g00280.1.sm.mkhc, Zpz_sc00562.1.g00280.1.sm.mkhc, Zpz_sc01662.1.g00100.1.sm.mk, Zpz_sc00148.1.g00110.1.sm.mk, Zpz_sc02059.1.g00100.1.am.mk, Zpz_sc00336.1.g00210.1.sm.mkhc, Zpz_sc00045.1.g00620.1.sm.mkhc, Zpz_sc01069.1.g00080.1.sm.mkhc, Zpz_sc00774.1.g00290.1.am.mk, Zpz_sc01178.1.g00150.1.sm.mkhc, Zpz_sc00363.1.g00060.1.sm.mkhc, Zpz_sc02059.1.g00070.1.sm.mkhc, Zpz_sc00224.1.g00060.1.am.mk, Zpz_sc01721.1.g00060.1.sm.mkhc,
Zpz_sc00858.1.g00180.1.am.mkhc, Zpz_sc00179.1.g00090.1.am.mk, Zpz_sc00115.1.g00120.1.am.mkhc, Zpz_sc00055.1.g00050.1.sm.mk, Zpz_sc00177.1.g00190.1.am.mk, Zpz_sc03935.1.g00040.1.sm.mk, Zpz_sc03001.1.g00050.1.am.mk, Zpz_sc00406.1.g00130.1.sm.mkhc, Zpz_sc00491.1.g00050.1.sm.mkhc, Zpz_sc00168.1.g00100.1.sm.mkhc, Zpz_sc03082.1.g00010.1.am.mk, Zpz_sc00143.1.g00230.1.sm.mk, Zpz_sc00152.1.g00270.1.sm.mkhc, Zpz_sc03917.1.g00010.1.am.mk, Zpz_sc00932.1.g00040.1.am.mk, Zpz_sc01346.1.g00030.1.sm.mkhc, Zpz_sc00650.1.g00230.1.sm.mkhc, Zpz_sc00007.1.g01430.1.sm.mk, Zpz_sc03758.1.g00070.1.sm.mk, Zpz_sc00158.1.g00090.1.am.mkhc, Zpz_sc03415.1.g00020.1.sm.mkhc, Zpz_sc00213.1.g00280.1.sm.mk, Zpz_sc01454.1.g00060.1.sm.mk, Zpz_sc02421.1.g00070.1.am.mk, Zpz_sc00595.1.g00320.1.am.mk,
Zpz_sc00563.1.g00190.1.sm.mkhc, Zpz_sc02244.1.g00090.1.sm.mk, Zpz_sc01553.1.g00060.1.sm.mk, Zpz_sc00088.1.g00100.1.am.mk, Zpz_sc06157.1.g00010.1.am.mk, Zpz_sc00298.1.g00260.1.am.mk, Zpz_sc01771.1.g00110.1.sm.mkhc, Zpz_sc00024.1.g00710.1.am.mk, Zpz_sc01057.1.g00130.1.sm.mk, Zpz_sc00001.1.g02560.1.am.mkhc, Zpz_sc00979.1.g00150.1.am.mk, Zpz_sc00336.1.g00260.1.sm.mk, Zpz_sc01047.1.g00230.1.am.mk, Zpz_sc01205.1.g00250.1.am.mk, Zpz_sc00264.1.g00360.1.sm.mkhc, Zpz_sc00485.1.g00030.1.am.mk, Zpz_sc01642.1.g00070.1.am.mk, Zpz_sc02577.1.g00010.1.sm.mk, Zpz_sc00164.1.g00420.1.am.mkhc, Zpz_sc03076.1.g00010.1.am.mk, Zpz_sc00315.1.g00270.1.sm.mkhc, Zpz_sc00048.1.g00310.1.sm.mkhc, Zpz_sc00766.1.g00110.1.am.mk, Zpz_sc00521.1.g00260.1.am.mkhc, Zpz_sc00143.1.g00220.1.sm.mk,
Zpz_sc02453.1.g00040.1.am.mk, Zpz_sc01333.1.g00100.1.sm.mk, Zpz_sc02796.1.g00120.1.sm.mk, Zpz_sc00227.1.g00020.1.am.mk, Zpz_sc04412.1.g00040.1.sm.mk, Zpz_sc00053.1.g00130.1.sm.mkhc, Zpz_sc04932.1.g00040.1.am.mk, Zpz_sc00301.1.g00070.1.sm.mkhc, Zpz_sc03811.1.g00010.1.am.mk, Zpz_sc03238.1.g00040.1.am.mk, Zpz_sc00237.1.g00680.1.am.mk, Zpz_sc03542.1.g00060.1.sm.mkhc, Zpz_sc00838.1.g00010.1.sm.mk, Zpz_sc01431.1.g00120.1.sm.mkhc, Zpz_sc01713.1.g00090.1.am.mk, Zpz_sc00014.1.g00290.1.am.mk, Zpz_sc00234.1.g00050.1.sm.mk, Zpz_sc03353.1.g00060.1.am.mk, Zpz_sc00950.1.g00170.1.am.mk, Zpz_sc00232.1.g00540.1.sm.mkhc, Zpz_sc01438.1.g00060.1.am.mk, Zpz_sc02891.1.g00100.1.am.mkhc, Zpz_sc02973.1.g00060.1.am.mk, Zpz_sc00022.1.g00710.1.am.mk, Zpz_sc00266.1.g00370.1.am.mkhc,
Zpz_sc03013.1.g00050.1.am.mk, Zpz_sc00306.1.g00340.1.am.mk, Zpz_sc01649.1.g00050.1.am.mk, Zpz_sc01870.1.g00090.1.sm.mkhc, Zpz_sc00234.1.g00470.1.sm.mkhc, Zpz_sc00174.1.g00450.1.sm.mkhc, Zpz_sc00274.1.g00140.1.sm.mk, Zpz_sc01018.1.g00030.1.sm.mk, Zpz_sc01998.1.g00060.1.am.mk, Zpz_sc00513.1.g00130.1.sm.mk, Zpz_sc01374.1.g00060.1.sm.mk, Zpz_sc00526.1.g00160.1.sm.mkhc, Zpz_sc00465.1.g00200.1.sm.mk, Zpz_sc03162.1.g00030.1.sm.mkhc, Zpz_sc04824.1.g00030.1.am.mk, Zpz_sc03275.1.g00020.1.sm.mk, Zpz_sc00015.1.g00300.1.sm.mkhc, Zpz_sc02082.1.g00020.1.sm.mk, Zpz_sc00939.1.g00250.1.am.mk, Zpz_sc04461.1.g00010.1.am.mk, Zpz_sc02617.1.g00050.1.sm.mk, Zpz_sc00073.1.g00050.1.sm.mkhc, Zpz_sc00957.1.g00240.1.sm.mkhc, Zpz_sc00929.1.g00070.1.am.mk, Zpz_sc01045.1.g00340.1.am.mk,
Zpz_sc00116.1.g00080.1.sm.mkhc, Zpz_sc00194.1.g00240.1.am.mk, Zpz_sc02785.1.g00050.1.sm.mk, Zpz_sc02278.1.g00030.1.am.mkhc, Zpz_sc00804.1.g00180.1.sm.mkhc, Zpz_sc00690.1.g00230.1.sm.mkhc, Zpz_sc00033.1.g00010.1.am.mk, Zpz_sc02883.1.g00040.1.sm.mkhc, Zpz_sc10369.1.g00020.1.am.mk, Zpz_sc02364.1.g00040.1.sm.mk, Zpz_sc04200.1.g00020.1.am.mk, Zpz_sc00281.1.g00290.1.am.mk, Zpz_sc01549.1.g00060.1.am.mk, Zpz_sc00628.1.g00240.1.sm.mkhc, Zpz_sc02230.1.g00030.1.sm.mkhc, Zpz_sc00865.1.g00090.1.sm.mk, Zpz_sc00933.1.g00190.1.am.mk, Zpz_sc03625.1.g00030.1.am.mk, Zpz_sc00521.1.g00140.1.sm.mk, Zpz_sc02021.1.g00070.1.sm.mkhc, Zpz_sc01478.1.g00140.1.sm.mkhc, Zpz_sc00419.1.g00050.1.sm.mkhc, Zpz_sc00277.1.g00080.1.am.mk, Zpz_sc00242.1.g00460.1.sm.mk, Zpz_sc03228.1.g00060.1.sm.mkhc,
Zpz_sc01126.1.g00310.1.am.mk, Zpz_sc04158.1.g00050.1.am.mk, Zpz_sc01147.1.g00150.1.am.mk, Zpz_sc00110.1.g00150.1.am.mk, Zpz_sc02392.1.g00070.1.am.mk, Zpz_sc00899.1.g00090.1.sm.mkhc, Zpz_sc01154.1.g00170.1.am.mk, Zpz_sc04850.1.g00040.1.sm.mkhc, Zpz_sc09330.1.g00010.1.sm.mk, Zpz_sc02055.1.g00030.1.am.mk, Zpz_sc00140.1.g00170.1.am.mk, Zpz_sc00034.1.g00240.1.sm.mk, Zpz_sc00180.1.g00470.1.sm.mk, Zpz_sc02580.1.g00080.1.sm.mkhc, Zpz_sc00036.1.g00260.1.am.mk, Zpz_sc00206.1.g00130.1.am.mk, Zpz_sc01224.1.g00110.1.sm.mk, Zpz_sc02577.1.g00020.1.sm.mk, Zpz_sc00578.1.g00060.1.sm.mkhc, Zpz_sc00196.1.g00030.1.sm.mkhc, Zpz_sc00266.1.g00110.1.am.mk, Zpz_sc00411.1.g00230.1.sm.mkhc, Zpz_sc01727.1.g00040.1.am.mk, Zpz_sc00146.1.g00530.1.sm.mkhc, Zpz_sc04265.1.g00010.1.am.mk,
Zpz_sc01957.1.g00100.1.sm.mkhc, Zpz_sc00080.1.g00270.1.sm.mk, Zpz_sc01169.1.g00020.1.am.mk, Zpz_sc00219.1.g00150.1.sm.mkhc, Zpz_sc00586.1.g00270.1.am.mkhc, Zpz_sc00200.1.g00390.1.am.mkhc, Zpz_sc01841.1.g00070.1.sm.mk, Zpz_sc00700.1.g00120.1.am.mk, Zpz_sc00109.1.g00380.1.am.mk, Zpz_sc03383.1.g00020.1.sm.mk, Zpz_sc00210.1.g00350.1.sm.mk, Zpz_sc03337.1.g00060.1.sm.mkhc, Zpz_sc00644.1.g00310.1.sm.mk, Zpz_sc01378.1.g00030.1.am.mk, Zpz_sc00157.1.g00050.1.sm.mk, Zpz_sc04264.1.g00010.1.sm.mkhc, Zpz_sc00373.1.g00310.1.sm.mkhc, Zpz_sc04521.1.g00040.1.sm.mk, Zpz_sc04299.1.g00040.1.sm.mkhc, Zpz_sc02242.1.g00030.1.sm.mk, Zpz_sc04216.1.g00030.1.am.mkhc, Zpz_sc00483.1.g00030.1.sm.mk, Zpz_sc03015.1.g00010.1.am.mk, Zpz_sc01457.1.g00080.1.sm.mk, Zpz_sc00042.1.g00300.1.sm.mkhc,
Zpz_sc01615.1.g00030.1.sm.mk, Zpz_sc00369.1.g00170.1.es.mkhc, Zpz_sc00703.1.g00100.1.am.mk, Zpz_sc01305.1.g00120.1.sm.mkhc, Zpz_sc01168.1.g00190.1.sm.mk, Zpz_sc00373.1.g00070.1.sm.mkhc, Zpz_sc00645.1.g00020.1.am.mk, Zpz_sc01988.1.g00140.1.am.mk, Zpz_sc00196.1.g00010.1.sm.mk, Zpz_sc00130.1.g00520.1.am.mk, Zpz_sc01972.1.g00090.1.am.mk, Zpz_sc00470.1.g00140.1.sm.mkhc, Zpz_sc01225.1.g00010.1.am.mk, Zpz_sc01992.1.g00030.1.sm.mkhc, Zpz_sc02451.1.g00070.1.am.mk, Zpz_sc02385.1.g00070.1.am.mk, Zpz_sc00196.1.g00280.1.sm.mk, Zpz_sc00158.1.g00550.1.am.mk, Zpz_sc00388.1.g00230.1.sm.mk, Zpz_sc02287.1.g00020.1.am.mk, Zpz_sc00373.1.g00360.1.am.mkhc, Zpz_sc02071.1.g00050.1.sm.mkhc, Zpz_sc02393.1.g00120.1.am.mk, Zpz_sc00743.1.g00040.1.am.mk, Zpz_sc00851.1.g00220.1.sm.mkhc,
Zpz_sc00163.1.g00140.1.am.mkhc, Zpz_sc02954.1.g00030.1.am.mk, Zpz_sc00373.1.g00130.1.sm.mk, Zpz_sc00924.1.g00150.1.sm.mkhc, Zpz_sc06152.1.g00020.1.sm.mk, Zpz_sc00135.1.g00250.1.am.mk, Zpz_sc00313.1.g00030.1.am.mk, Zpz_sc00088.1.g00380.1.am.mk, Zpz_sc00192.1.g00220.1.am.mk, Zpz_sc00242.1.g00210.1.sm.mk, Zpz_sc00005.1.g00330.1.sm.mk, Zpz_sc00095.1.g00710.1.sm.mk, Zpz_sc02313.1.g00020.1.es.mkhc, Zpz_sc01055.1.g00140.1.sm.mkhc, Zpz_sc00228.1.g00240.1.sm.mk, Zpz_sc00115.1.g00240.1.sm.mkhc, Zpz_sc00314.1.g00420.1.am.mk, Zpz_sc01660.1.g00030.1.sm.mkhc, Zpz_sc00385.1.g00300.1.am.mk, Zpz_sc01454.1.g00140.1.sm.mkhc, Zpz_sc00262.1.g00040.1.sm.mk, Zpz_sc00446.1.g00130.1.sm.mkhc, Zpz_sc01297.1.g00100.1.sm.mk, Zpz_sc00289.1.g00230.1.sm.mkhc, Zpz_sc02423.1.g00010.1.sm.mk,
Zpz_sc00544.1.g00130.1.sm.mk, Zpz_sc03282.1.g00030.1.sm.mk, Zpz_sc00946.1.g00120.1.am.mk, Zpz_sc00261.1.g00550.1.sm.mk, Zpz_sc01218.1.g00310.1.sm.mk, Zpz_sc00313.1.g00250.1.sm.mkhc, Zpz_sc02372.1.g00100.1.sm.mk, Zpz_sc03523.1.g00060.1.sm.mk, Zpz_sc03719.1.g00020.1.am.mk, Zpz_sc00146.1.g00600.1.sm.mk, Zpz_sc00501.1.g00120.1.am.mk, Zpz_sc01521.1.g00080.1.sm.mkhc, Zpz_sc01685.1.g00080.1.sm.mkhc, Zpz_sc00587.1.g00130.1.sm.mkhc, Zpz_sc00091.1.g00390.1.sm.mk, Zpz_sc00255.1.g00030.1.sm.mkhc, Zpz_sc00104.1.g00680.1.sm.mkhc, Zpz_sc01986.1.g00120.1.sm.mkhc, Zpz_sc01541.1.g00070.1.am.mk, Zpz_sc05767.1.g00010.1.am.mk, Zpz_sc01682.1.g00090.1.am.mk, Zpz_sc03253.1.g00010.1.sm.mkhc, Zpz_sc04262.1.g00010.1.sm.mk, Zpz_sc00351.1.g00320.1.sm.mk, Zpz_sc00341.1.g00370.1.am.mk,
Zpz_sc03540.1.g00010.1.am.mk, Zpz_sc00539.1.g00130.1.sm.mk, Zpz_sc00197.1.g00090.1.am.mk, Zpz_sc00744.1.g00120.1.sm.mkhc, Zpz_sc00537.1.g00220.1.am.mkhc, Zpz_sc00232.1.g00190.1.sm.mkhc, Zpz_sc00933.1.g00030.1.sm.mkhc, Zpz_sc00336.1.g00280.1.sm.mkhc, Zpz_sc00034.1.g00690.1.sm.mkhc, Zpz_sc03109.1.g00010.1.sm.mk, Zpz_sc00011.1.g00580.1.sm.mk, Zpz_sc00001.1.g02690.1.sm.mk, Zpz_sc00584.1.g00060.1.am.mk, Zpz_sc00835.1.g00200.1.am.mk, Zpz_sc01491.1.g00100.1.sm.mk, Zpz_sc01543.1.g00050.1.sm.mk, Zpz_sc02724.1.g00090.1.sm.mk, Zpz_sc01364.1.g00110.1.am.mk, Zpz_sc00783.1.g00020.1.am.mk, Zpz_sc01043.1.g00010.1.am.mk, Zpz_sc04746.1.g00030.1.am.mk, Zpz_sc02379.1.g00050.1.sm.mkhc, Zpz_sc00504.1.g00040.1.am.mk, Zpz_sc00155.1.g00440.1.am.mk, Zpz_sc00124.1.g00540.1.sm.mk,
Zpz_sc03241.1.g00050.1.am.mk, Zpz_sc03987.1.g00050.1.am.mkhc, Zpz_sc01382.1.g00090.1.sm.mkhc, Zpz_sc00049.1.g00250.1.am.mk, Zpz_sc00650.1.g00260.1.sm.mkhc, Zpz_sc01304.1.g00010.1.am.mk, Zpz_sc02936.1.g00060.1.am.mk, Zpz_sc01339.1.g00120.1.sm.mkhc, Zpz_sc00912.1.g00260.1.sm.mk, Zpz_sc00007.1.g01830.1.am.mk, Zpz_sc00553.1.g00200.1.am.mk, Zpz_sc00979.1.g00090.1.sm.mk, Zpz_sc02818.1.g00060.1.am.mk, Zpz_sc00620.1.g00130.1.am.mkhc, Zpz_sc01950.1.g00040.1.am.mk, Zpz_sc00026.1.g00020.1.am.mkhc, Zpz_sc01230.1.g00100.1.am.mkhc, Zpz_sc01379.1.g00120.1.am.mkhc, Zpz_sc01096.1.g00200.1.sm.mk, Zpz_sc02592.1.g00020.1.am.mkhc, Zpz_sc00522.1.g00310.1.sm.mkhc, Zpz_sc00069.1.g00100.1.sm.mkhc, Zpz_sc01708.1.g00020.1.sm.mkhc, Zpz_sc00025.1.g00040.1.am.mk, Zpz_sc00015.1.g00560.1.sm.mk,
Zpz_sc00783.1.g00200.1.sm.mk, Zpz_sc00792.1.g00230.1.am.mkhc, Zpz_sc00043.1.g00530.1.am.mk, Zpz_sc00188.1.g00420.1.am.mk, Zpz_sc00855.1.g00140.1.sm.mkhc, Zpz_sc00461.1.g00040.1.sm.mkhc, Zpz_sc00183.1.g00090.1.sm.mk, Zpz_sc06200.1.g00020.1.sm.mkhc, Zpz_sc01239.1.g00050.1.am.mkhc, Zpz_sc00035.1.g00430.1.sm.mkhc, Zpz_sc01050.1.g00020.1.sm.mk, Zpz_sc01070.1.g00120.1.sm.mk, Zpz_sc02331.1.g00010.1.am.mk, Zpz_sc01535.1.g00130.1.am.mk, Zpz_sc02892.1.g00060.1.sm.mk, Zpz_sc00244.1.g00360.1.sm.mkhc, Zpz_sc01111.1.g00100.1.am.mk, Zpz_sc00274.1.g00200.1.am.mk, Zpz_sc00269.1.g00150.1.sm.mkhc, Zpz_sc00201.1.g00010.1.sm.mk, Zpz_sc00050.1.g00660.1.sm.mk, Zpz_sc02162.1.g00040.1.sm.mkhc, Zpz_sc00478.1.g00010.1.am.mkhc, Zpz_sc00053.1.g00620.1.am.mk, Zpz_sc04992.1.g00010.1.am.mk,
Zpz_sc00695.1.g00220.1.sm.mkhc, Zpz_sc00034.1.g00670.1.am.mk, Zpz_sc02619.1.g00030.1.sm.mkhc, Zpz_sc00717.1.g00310.1.am.mk, Zpz_sc00581.1.g00060.1.sm.mk, Zpz_sc02854.1.g00020.1.sm.mk, Zpz_sc00685.1.g00110.1.am.mk, Zpz_sc00006.1.g00440.1.am.mk, Zpz_sc00454.1.g00050.1.sm.mk, Zpz_sc03024.1.g00020.1.sm.mkhc, Zpz_sc01118.1.g00210.1.sm.mkhc, Zpz_sc02270.1.g00050.1.am.mk, Zpz_sc02206.1.g00100.1.am.mkhc, Zpz_sc00524.1.g00050.1.sm.mkhc, Zpz_sc03599.1.g00020.1.sm.mkhc, Zpz_sc00889.1.g00210.1.am.mkhc, Zpz_sc02124.1.g00080.1.sm.mk, Zpz_sc00004.1.g00590.1.am.mk, Zpz_sc00403.1.g00150.1.am.mk, Zpz_sc00510.1.g00030.1.sm.mkhc, Zpz_sc01700.1.g00040.1.am.mk, Zpz_sc03779.1.g00040.1.sm.mkhc, Zpz_sc00688.1.g00170.1.sm.mkhc, Zpz_sc00506.1.g00010.1.sm.mkhc, Zpz_sc00042.1.g00320.1.sm.mk,
Zpz_sc00580.1.g00060.1.sm.mkhc, Zpz_sc00668.1.g00090.1.sm.mkhc, Zpz_sc01596.1.g00070.1.sm.mkhc, Zpz_sc00008.1.g00180.1.am.mkhc, Zpz_sc00196.1.g00540.1.sm.mkhc, Zpz_sc02356.1.g00010.1.sm.mk, Zpz_sc02857.1.g00030.1.sm.mkhc, Zpz_sc05188.1.g00030.1.am.mkhc, Zpz_sc00449.1.g00150.1.am.mk, Zpz_sc00007.1.g01680.1.sm.mkhc, Zpz_sc03545.1.g00020.1.sm.mkhc, Zpz_sc00055.1.g00260.1.sm.mkhc, Zpz_sc02515.1.g00070.1.am.mkhc, Zpz_sc03448.1.g00090.1.sm.mk, Zpz_sc00393.1.g00100.1.sm.mk, Zpz_sc03456.1.g00010.1.am.mk, Zpz_sc00569.1.g00360.1.am.mk, Zpz_sc00598.1.g00250.1.sm.mkhc, Zpz_sc00377.1.g00090.1.sm.mkhc, Zpz_sc03690.1.g00020.1.sm.mkhc, Zpz_sc00671.1.g00220.1.am.mk, Zpz_sc01443.1.g00130.1.sm.mk, Zpz_sc00840.1.g00100.1.am.mk, Zpz_sc01306.1.g00030.1.am.mk, Zpz_sc01479.1.g00180.1.sm.mkhc,
Zpz_sc00166.1.g00230.1.sm.mkhc, Zpz_sc01436.1.g00030.1.am.mkhc, Zpz_sc01138.1.g00010.1.sm.mkhc, Zpz_sc00394.1.g00230.1.sm.mk, Zpz_sc00838.1.g00090.1.sm.mk, Zpz_sc02912.1.g00060.1.sm.mk, Zpz_sc00880.1.g00130.1.sm.mkhc, Zpz_sc00077.1.g00060.1.sm.mk, Zpz_sc00578.1.g00220.1.am.mk, Zpz_sc00126.1.g00190.1.sm.mk, Zpz_sc00001.1.g02990.1.sm.mkhc, Zpz_sc01790.1.g00040.1.am.mk, Zpz_sc05542.1.g00010.1.sm.mk, Zpz_sc01218.1.g00220.1.am.mkhc, Zpz_sc05439.1.g00020.1.am.mk, Zpz_sc01539.1.g00070.1.sm.mkhc, Zpz_sc00809.1.g00050.1.sm.mkhc, Zpz_sc01749.1.g00050.1.sm.mk, Zpz_sc02018.1.g00030.1.am.mk, Zpz_sc01844.1.g00030.1.am.mk, Zpz_sc00003.1.g00330.1.sm.mk, Zpz_sc01047.1.g00070.1.am.mkhc, Zpz_sc06370.1.g00010.1.am.mk, Zpz_sc00687.1.g00210.1.am.mk, Zpz_sc00794.1.g00300.1.sm.mkhc,
Zpz_sc05309.1.g00020.1.sm.mkhc, Zpz_sc00011.1.g00530.1.am.mk, Zpz_sc01759.1.g00020.1.sm.mkhc, Zpz_sc00144.1.g00160.1.sm.mkhc, Zpz_sc02039.1.g00010.1.sm.mk, Zpz_sc00166.1.g00270.1.am.mk, Zpz_sc00113.1.g00530.1.am.mk, Zpz_sc02302.1.g00030.1.sm.mkhc, Zpz_sc02741.1.g00050.1.am.mk, Zpz_sc00856.1.g00150.1.sm.mkhc, Zpz_sc01021.1.g00100.1.sm.mkhc, Zpz_sc00024.1.g00580.1.sm.mk, Zpz_sc01689.1.g00140.1.am.mkhc, Zpz_sc00607.1.g00290.1.sm.mkhc, Zpz_sc01548.1.g00050.1.sm.mkhc, Zpz_sc01708.1.g00030.1.am.mk, Zpz_sc01495.1.g00020.1.am.mk, Zpz_sc01745.1.g00120.1.sm.mkhc, Zpz_sc01384.1.g00130.1.sm.mk, Zpz_sc00111.1.g00120.1.am.mk, Zpz_sc00435.1.g00410.1.am.mk, Zpz_sc00385.1.g00480.1.am.mk, Zpz_sc00839.1.g00140.1.am.mk, Zpz_sc00491.1.g00270.1.sm.mkhc, Zpz_sc03186.1.g00030.1.am.mk,
Zpz_sc00053.1.g00630.1.am.mk, Zpz_sc00334.1.g00260.1.am.mk, Zpz_sc01680.1.g00140.1.am.mk, Zpz_sc05431.1.g00030.1.am.mk, Zpz_sc00505.1.g00110.1.am.mk, Zpz_sc03548.1.g00020.1.sm.mkhc, Zpz_sc01146.1.g00270.1.sm.mk, Zpz_sc03306.1.g00070.1.am.mk, Zpz_sc05300.1.g00010.1.sm.mk, Zpz_sc00746.1.g00130.1.sm.mkhc, Zpz_sc00341.1.g00460.1.am.mk, Zpz_sc01189.1.g00070.1.sm.mk, Zpz_sc00210.1.g00210.1.sm.mkhc, Zpz_sc02153.1.g00150.1.am.mk, Zpz_sc04146.1.g00040.1.sm.mkhc, Zpz_sc00435.1.g00190.1.sm.mkhc, Zpz_sc00892.1.g00040.1.am.mk, Zpz_sc02259.1.g00100.1.sm.mk, Zpz_sc00928.1.g00100.1.am.mkhc, Zpz_sc01293.1.g00090.1.sm.mk, Zpz_sc01654.1.g00030.1.am.mk, Zpz_sc03062.1.g00020.1.sm.mkhc, Zpz_sc00539.1.g00330.1.am.mk, Zpz_sc06760.1.g00010.1.am.mk, Zpz_sc01849.1.g00020.1.am.mk,
Zpz_sc01277.1.g00150.1.sm.mk, Zpz_sc02842.1.g00020.1.am.mkhc, Zpz_sc01146.1.g00220.1.am.mk, Zpz_sc02528.1.g00030.1.sm.mkhc, Zpz_sc01527.1.g00070.1.sm.mkhc, Zpz_sc03061.1.g00010.1.sm.mkhc, Zpz_sc00101.1.g00230.1.sm.mk, Zpz_sc00912.1.g00100.1.sm.mkhc, Zpz_sc02416.1.g00160.1.sm.mkhc, Zpz_sc01084.1.g00100.1.sm.mkhc, Zpz_sc03549.1.g00030.1.am.mk, Zpz_sc01559.1.g00020.1.sm.mk, Zpz_sc03028.1.g00080.1.am.mkhc, Zpz_sc06819.1.g00010.1.am.mk, Zpz_sc03089.1.g00060.1.sm.mkhc, Zpz_sc09953.1.g00010.1.am.mk, Zpz_sc00514.1.g00130.1.sm.mk, Zpz_sc00121.1.g00090.1.am.mk, Zpz_sc00001.1.g00410.1.am.mkhc, Zpz_sc01132.1.g00220.1.sm.mkhc, Zpz_sc00395.1.g00410.1.es.mkhc, Zpz_sc02021.1.g00110.1.am.mk, Zpz_sc01776.1.g00090.1.sm.mk, Zpz_sc00354.1.g00060.1.am.mk, Zpz_sc00591.1.g00050.1.sm.mkhc,
Zpz_sc00764.1.g00190.1.am.mk, Zpz_sc02326.1.g00070.1.am.mkhc, Zpz_sc00947.1.g00040.1.am.mk, Zpz_sc00661.1.g00030.1.sm.mkhc, Zpz_sc00048.1.g00320.1.am.mkhc, Zpz_sc00046.1.g00860.1.sm.mkhc, Zpz_sc01979.1.g00070.1.am.mk, Zpz_sc03202.1.g00080.1.sm.mk, Zpz_sc02405.1.g00130.1.sm.mk, Zpz_sc00316.1.g00450.1.sm.mkhc, Zpz_sc02291.1.g00070.1.sm.mkhc, Zpz_sc00132.1.g00110.1.am.mk, Zpz_sc00623.1.g00110.1.am.mk, Zpz_sc00058.1.g00490.1.am.mk, Zpz_sc00905.1.g00110.1.am.mk, Zpz_sc01055.1.g00100.1.am.mk, Zpz_sc02285.1.g00010.1.sm.mk, Zpz_sc00061.1.g00290.1.sm.mkhc, Zpz_sc01305.1.g00020.1.es.mkhc, Zpz_sc00124.1.g00150.1.sm.mkhc, Zpz_sc01741.1.g00050.1.am.mk, Zpz_sc01523.1.g00060.1.am.mk, Zpz_sc00390.1.g00220.1.am.mk, Zpz_sc00449.1.g00140.1.sm.mk, Zpz_sc01212.1.g00230.1.am.mk,
Zpz_sc01168.1.g00210.1.sm.mkhc, Zpz_sc01367.1.g00010.1.am.mk, Zpz_sc00615.1.g00030.1.sm.mkhc, Zpz_sc02377.1.g00080.1.am.mk, Zpz_sc05234.1.g00020.1.sm.mkhc, Zpz_sc00918.1.g00090.1.am.mk, Zpz_sc03576.1.g00020.1.sm.mkhc, Zpz_sc00652.1.g00300.1.am.mk, Zpz_sc00001.1.g02300.1.am.mk, Zpz_sc00345.1.g00140.1.sm.mk, Zpz_sc00339.1.g00170.1.sm.mkhc, Zpz_sc01503.1.g00060.1.am.mk, Zpz_sc04088.1.g00050.1.sm.mkhc, Zpz_sc01330.1.g00160.1.am.mk, Zpz_sc00452.1.g00290.1.sm.mk, Zpz_sc00475.1.g00190.1.am.mk, Zpz_sc00499.1.g00150.1.sm.mk, Zpz_sc00181.1.g00340.1.am.mk, Zpz_sc00955.1.g00240.1.sm.mk, Zpz_sc04195.1.g00020.1.am.mk, Zpz_sc00061.1.g00360.1.sm.mk, Zpz_sc00069.1.g00600.1.sm.mkhc, Zpz_sc00016.1.g01240.1.am.mk, Zpz_sc00039.1.g00710.1.am.mk, Zpz_sc00016.1.g00290.1.sm.mkhc,
Zpz_sc00048.1.g00350.1.sm.mk, Zpz_sc00165.1.g00040.1.sm.mkhc, Zpz_sc00016.1.g01410.1.sm.mk, Zpz_sc00756.1.g00180.1.am.mk, Zpz_sc01194.1.g00030.1.sm.mk, Zpz_sc00315.1.g00310.1.am.mk, Zpz_sc00044.1.g00020.1.am.mk, Zpz_sc06354.1.g00020.1.sm.mk, Zpz_sc03385.1.g00070.1.am.mk, Zpz_sc00664.1.g00040.1.am.mk, Zpz_sc02294.1.g00020.1.am.mk, Zpz_sc01763.1.g00110.1.am.mkhc, Zpz_sc01354.1.g00080.1.sm.mkhc, Zpz_sc01964.1.g00010.1.sm.mkhc, Zpz_sc00655.1.g00070.1.am.mk, Zpz_sc00406.1.g00260.1.sm.mk, Zpz_sc03534.1.g00050.1.sm.mkhc, Zpz_sc00342.1.g00030.1.sm.mk, Zpz_sc00086.1.g00450.1.sm.mk, Zpz_sc06278.1.g00030.1.sm.mk, Zpz_sc00815.1.g00080.1.am.mk, Zpz_sc00516.1.g00050.1.am.mkhc, Zpz_sc01819.1.g00010.1.am.mk, Zpz_sc01893.1.g00160.1.am.mk, Zpz_sc00021.1.g00060.1.am.mk,
Zpz_sc00801.1.g00170.1.sm.mkhc, Zpz_sc00197.1.g00270.1.sm.mk, Zpz_sc00422.1.g00350.1.sm.mkhc, Zpz_sc02213.1.g00120.1.sm.mkhc, Zpz_sc04718.1.g00020.1.am.mk, Zpz_sc00164.1.g00160.1.am.mk, Zpz_sc00059.1.g00040.1.sm.mk, Zpz_sc03873.1.g00030.1.sm.mkhc, Zpz_sc00005.1.g00390.1.am.mkhc, Zpz_sc00003.1.g02180.1.am.mk, Zpz_sc02629.1.g00050.1.sm.mk, Zpz_sc00007.1.g00920.1.am.mkhc, Zpz_sc05038.1.g00040.1.sm.mkhc, Zpz_sc00676.1.g00030.1.sm.mk, Zpz_sc00289.1.g00320.1.sm.mkhc, Zpz_sc00086.1.g00460.1.am.mk, Zpz_sc03491.1.g00060.1.sm.mk, Zpz_sc01223.1.g00110.1.am.mk, Zpz_sc00842.1.g00060.1.am.mkhc, Zpz_sc00032.1.g00630.1.am.mkhc, Zpz_sc00016.1.g01360.1.am.mk, Zpz_sc00535.1.g00220.1.am.mk, Zpz_sc00239.1.g00190.1.sm.mkhc, Zpz_sc00183.1.g00080.1.am.mk, Zpz_sc01618.1.g00160.1.sm.mk,
Zpz_sc00175.1.g00180.1.sm.mk, Zpz_sc00362.1.g00240.1.sm.mkhc, Zpz_sc03961.1.g00020.1.sm.mk, Zpz_sc00564.1.g00080.1.am.mk, Zpz_sc00200.1.g00030.1.sm.mkhc, Zpz_sc00141.1.g00430.1.am.mk, Zpz_sc00373.1.g00160.1.sm.mk, Zpz_sc01885.1.g00100.1.am.mk, Zpz_sc01103.1.g00090.1.am.mkhc, Zpz_sc00058.1.g00160.1.am.mk, Zpz_sc07148.1.g00010.1.am.mk, Zpz_sc02285.1.g00020.1.sm.mkhc, Zpz_sc00225.1.g00180.1.sm.mk, Zpz_sc02647.1.g00110.1.sm.mkhc, Zpz_sc00024.1.g00440.1.sm.mkhc, Zpz_sc00514.1.g00260.1.sm.mk, Zpz_sc00309.1.g00450.1.sm.mkhc, Zpz_sc00035.1.g00240.1.am.mk, Zpz_sc03525.1.g00060.1.sm.mkhc, Zpz_sc01733.1.g00110.1.sm.mk, Zpz_sc00975.1.g00080.1.sm.mk, Zpz_sc00483.1.g00020.1.sm.mk, Zpz_sc00322.1.g00230.1.sm.mk, Zpz_sc00309.1.g00040.1.am.mk, Zpz_sc01255.1.g00010.1.am.mk
